1,4-dihydroxy-2-naphthoate biosynthesis in Cupriavidus phytorum

Class: Quinol/quinone metabolism. Proteins placed by automatic annotation (unreviewed entries).

Sub-pathway: 1,4-dihydroxy-2-naphthoate from chorismate
Step 6 of 7: 1,4-dihydroxy-2-naphthoyl-CoA synthase (EC 4.1.3.36). Genes: menB (C7416_101813, A0A2W7PEB6)
  2-succinylbenzoyl-CoA + H(+) = 1,4-dihydroxy-2-naphthoyl-CoA + H2O [RHEA:26562]
